Phototransduction - fly - Leptinotarsa decemlineata (Colorado potato beetle)
KEGG pathway ldc04745
Organism: Leptinotarsa decemlineata (Colorado potato beetle) (Eukaryotes > Animals > Insects > Coleoptera)
Genes are placed on KEGG's reference pathway by orthology. The organism may not use every step.
Class: Organismal Systems > Sensory system

Interactions and regulation (reference wiring, genes placed by orthology)
Key: -> activation, -| inhibition, => induced expression, =| repressed expression, --- binding, -+- dissociation, ..> indirect effect, -/- lost interaction, ... state change.
Eip63F-1 group (Eip63F-1, Cam, 111509434 [CALM], 111510438 [CALM], 111511424 [CALM]) --- ninaC
ninaC --- 111503369 [ACTB_G1] group (111503369 [ACTB_G1], 111512535 [ACTB_G1], 111514831 [ACTB_G1], 111516602 [ACTB_G1], 111517217 [ACTB_G1])
Arr2 --- ninaC
Gbeta76C group (Gbeta76C, Ggamma30A, 111512200 [GNAQ], 111514316 [GNAQ]) -> Plc21C/norpA
Plc21C/norpA -> Diacylglycerol; D-myo-Inositol 1,4,5-trisphosphate
Diacylglycerol -> 111508072 [PRKCA]
111508072 [PRKCA] -> trp/Trpgamma/111510927 [TRPC4] (phosphorylation)
CaMKII -| Arr2 (phosphorylation)
Arachidonate -> trp/Trpgamma/111510927 [TRPC4]
Calcium cation -> 111508072 [PRKCA]
Calcium cation --- Eip63F-1 group
Arr2 ... Arr2
Calcium cation ..> trp/Trpgamma/111510927 [TRPC4]

Genes
111512200: guanine nucleotide-binding protein G(q) subunit alpha-like [K04634]
111514316: guanine nucleotide-binding protein G(q) subunit alpha-like [K04634]
Gbeta76C (111508070): guanine nucleotide-binding protein subunit beta-2 [K07972]
Ggamma30A (111513826): guanine nucleotide-binding protein subunit gamma-e [K04547]
Plc21C (111505311): 1-phosphatidylinositol 4,5-bisphosphate phosphodiesterase classes I and II [K05858; EC 3.1.4.11]
norpA (111517973): 1-phosphatidylinositol 4,5-bisphosphate phosphodiesterase isoform X1 [K05858; EC 3.1.4.11]
trp (111503221): transient receptor potential protein-like [K04967]
Trpgamma (111508869): transient receptor potential-gamma protein-like [K04967]
111510927: transient receptor potential-gamma protein-like [K04967]
trpl (111503211): transient-receptor-potential-like protein [K13803]
111508072: protein kinase C, brain isozyme isoform X1 [K02677; EC 2.7.11.13]
Eip63F-1 (111508885): calcium-binding protein E63-1 [K02183]
111509434: calmodulin-like protein 4 [K02183]
Cam (111509728): calmodulin-alpha isoform X1 [K02183]
111510438: neo-calmodulin-like isoform X1 [K02183]
111511424: neo-calmodulin-like [K02183]
ninaC (111506388): neither inactivation nor afterpotential protein C-like [K08834; EC 2.7.11.1]
111503369: actin, cytoplasmic A3a [K05692]
111512535: actin-3, muscle-specific [K05692]
111514831: actin, clone 302-like [K05692]
111516602: actin, clone 302-like [K05692]
111517217: actin, clone 403-like [K05692]
Arr2 (111508609): arrestin homolog isoform X1 [K13805]
Gprk1 (111505067): G protein-coupled receptor kinase 1 [K00910; EC 2.7.11.15]
CaMKII (111507724): calcium/calmodulin-dependent protein kinase type II alpha chain [K04515; EC 2.7.11.17]
inaE (111513308): uncharacterized protein LOC111513308 [K13806; EC 3.1.1.116]
rdgC (111503241): serine/threonine-protein phosphatase rdgC isoform X1 [K13807; EC 3.1.3.16]
